# RNA processing > RNA modification > mRNA methylation

Organism: Lactuca sativa
Source: MapMan bin assignment (PLAZA 5.0)

RNA processing > RNA modification > mRNA methylation > adenosine N6-methylation (6):
- Lsat_1_v5_gn_8_20461
- Lsat_1_v5_gn_5_155380
- Lsat_1_v5_gn_4_76300
- Lsat_1_v5_gn_1_28101
- Lsat_1_v5_gn_6_33801
- Lsat_1_v5_gn_3_13660

RNA processing > RNA modification > mRNA methylation > N6-methyladenosine methylation reading (9):
- Lsat_1_v5_gn_6_117180
- Lsat_1_v5_gn_7_57241
- Lsat_1_v5_gn_5_81060
- Lsat_1_v5_gn_6_55840
- Lsat_1_v5_gn_9_120180
- Lsat_1_v5_gn_5_103901
- Lsat_1_v5_gn_4_106140
- Lsat_1_v5_gn_6_55820
- Lsat_1_v5_gn_6_55701

RNA processing > RNA modification > mRNA methylation > N6-methyladenosine demethylation (5):
- Lsat_1_v5_gn_3_74260
- Lsat_1_v5_gn_5_105181
- Lsat_1_v5_gn_5_187580
- Lsat_1_v5_gn_8_55360
- Lsat_1_v5_gn_9_4580

RNA processing > RNA modification > mRNA methylation > N6-methylated AMP degradation (1):
- Lsat_1_v5_gn_4_60101

Identifier: 16.5.8
Parent bin: RNA processing > RNA modification
Child terms with annotated genes: RNA processing > RNA modification > mRNA methylation > adenosine N6-methylation (6); RNA processing > RNA modification > mRNA methylation > N6-methyladenosine methylation reading (9); RNA processing > RNA modification > mRNA methylation > N6-methyladenosine demethylation (5); RNA processing > RNA modification > mRNA methylation > N6-methylated AMP degradation (1)
